# Bacterial secretion system - Actinoplanes sp. SE50
KEGG pathway acts03070
Organism: Actinoplanes sp. SE50 (Prokaryotes > Bacteria > Actinomycetota > Actinoplanes)
The steps and any description are KEGG's general ones. This genome's genes are matched to them by orthology.
Class: Environmental Information Processing > Membrane transport

Gram-negative bacteria secrete a wide range of proteins whose functions include biogenesis of organelles, such as pilli and flagella, nutrient acquisition, virulence, and efflux of drugs and other toxins. Six distinct secretion systems have been shown to mediate protein export through the inner and outer membranes of Gram-negative bacteria. These pathways are highly conserved throughout the Gram-negative bacterial species. In Gram-positive bacteria, secreted proteins are commonly translocated across the single membrane by the Sec pathway or the two-arginine (Tat) pathway.

Genes
ACWT_6400: preprotein translocase subunit SecD [K03072]
ACWT_6399: Protein-export membrane protein secF [K03074]
ACWT_0649: preprotein translocase subunit SecE [K03073]
ACWT_1735: preprotein translocase subunit SecG [K03075]
ACWT_0685: preprotein translocase subunit SecY [K03076]
ACWT_6401: preprotein translocase subunit YajC [K03210]
ACWT_7394: Inner membrane protein oxaA [K03217]
ACWT_8250: membrane protein [K03217]
ACWT_0954: preprotein translocase subunit SecA [K03070; EC 7.4.2.8]
ACWT_5164: preprotein translocase subunit SecA [K03070; EC 7.4.2.8]
ACWT_7176: cell division protein FtsY [K03110]
ACWT_7158: signal recognition particle protein [K03106; EC 3.6.5.4]
ACWT_5097: preprotein translocase subunit TatA [K03116]
ACWT_7709: sec-independent protein translocase TatB [K03117]
ACWT_5096: preprotein translocase subunit TatC [K03118]
